Protein homeostasis > ubiquitin-proteasome system > ubiquitin-fold protein conjugation > Cullin-based ubiquitylation complexes > CUL3-BTB E3 ubiquitin ligase complexes > BTB/POZ substrate adaptor activities > substrate adaptor (BPM)
Citrus clementina, MapMan bin assignment (PLAZA 5.0)

Identifier: 19.2.2.8.2.2.6
Parent bin: Protein homeostasis > ubiquitin-proteasome system > ubiquitin-fold protein conjugation > Cullin-based ubiquitylation complexes > CUL3-BTB E3 ubiquitin ligase complexes > BTB/POZ substrate adaptor activities

Genes assigned to this bin (5):
LOC18032217, LOC18048413, LOC18043430, LOC18050730, LOC18050187
